A KEGG organism pathway
Organism: Branchiostoma belcheri (Belcher's lancelet) (Eukaryotes > Animals > other Chordates > Cephalochordates)
Projected from a reference pathway through KEGG orthologs, so not all of it need apply to this organism.

Reaction sequence 1
1) Choline => Betaine aldehyde. Choline + Oxygen + 2 Reduced ferredoxin + 2 H+ <=> Betaine aldehyde + 2 H2O + 2 Oxidized ferredoxin (R07409, EC 1.14.15.7). Catalysed by choline monooxygenase: 109465524, 109477047, 109485443, 109485538.
2) Betaine aldehyde => Betaine. Betaine aldehyde + NAD+ + H2O <=> Betaine + NADH + 2 H+ (R02565, EC 1.2.1.8). Catalysed by aldehyde dehydrogenase family 7 member A1: 109476845. Alternatively: Betaine aldehyde + NADP+ + H2O <=> Betaine + NADPH + 2 H+ (R02566, EC 1.2.1.8). Catalysed by aldehyde dehydrogenase family 7 member A1: 109476845.

Reaction sequence 2
1) L-Serine + L-Homocysteine => L-Cystathionine. L-Serine + L-Homocysteine <=> L-Cystathionine + H2O (R01290, EC 4.2.1.22). Catalysed by cystathionine beta-synthase: 109484035.
2) L-Cystathionine => L-Cysteine. L-Cystathionine + H2O <=> L-Cysteine + Ammonia + 2-Oxobutanoate (R01001, EC 4.4.1.1). Catalysed by cystathionine gamma-lyase: 109476828.

Reaction sequence 3 (genes listed for only part of it)
1) Betaine => N,N-Dimethylglycine. Betaine + L-Homocysteine <=> N,N-Dimethylglycine + L-Methionine (R02821, EC 2.1.1.5). Catalysed by betaine-homocysteine S-methyltransferase: 109463244, 109472834.
2) N,N-Dimethylglycine => Sarcosine. Reaction R01565. No gene is listed for this step.
3) Sarcosine => Glycine. Sarcosine + Tetrahydrofolate + Electron-transferring flavoprotein <=> Glycine + 5,10-Methylenetetrahydrofolate + Reduced electron-transferring flavoprotein (R00611, EC 1.5.8.3). Catalysed by sarcosine dehydrogenase: 109465509.

Reaction sequence 4 (genes listed for only part of it)
1) Tetrahydrofolate <=> 5,10-Methylenetetrahydrofolate. Reaction R00945. No gene is listed for this step.
2) 5,10-Methylenetetrahydrofolate <=> 5,10-Methenyltetrahydrofolate. 5,10-Methylenetetrahydrofolate + NADP+ <=> 5,10-Methenyltetrahydrofolate + NADPH (R01220, EC 1.5.1.5). Catalysed by methylenetetrahydrofolate dehydrogenase (NADP+) / methenyltetrahydrofolate cyclohydrolase / formyltetrahydrofolate synthetase: 109483747. Alternatively: 5,10-Methylenetetrahydrofolate + NAD+ <=> 5,10-Methenyltetrahydrofolate + NADH (R01218, EC 1.5.1.15). Catalysed by methylenetetrahydrofolate dehydrogenase(NAD+) / 5,10-methenyltetrahydrofolate cyclohydrolase: 109478684.
3) 5,10-Methenyltetrahydrofolate <=> 10-Formyltetrahydrofolate. 5,10-Methenyltetrahydrofolate + H2O <=> 10-Formyltetrahydrofolate + H+ (R01655, EC 3.5.4.9). Catalysed by methylenetetrahydrofolate dehydrogenase (NADP+) / methenyltetrahydrofolate cyclohydrolase / formyltetrahydrofolate synthetase: 109483747; methylenetetrahydrofolate dehydrogenase(NAD+) / 5,10-methenyltetrahydrofolate cyclohydrolase: 109478684.
4) 10-Formyltetrahydrofolate <=> Tetrahydrofolate. Tetrahydrofolate + Formate + ATP <=> ADP + Orthophosphate + 10-Formyltetrahydrofolate (R00943, EC 6.3.4.3). Catalysed by methylenetetrahydrofolate dehydrogenase (NADP+) / methenyltetrahydrofolate cyclohydrolase / formyltetrahydrofolate synthetase: 109483747.

Further reactions
  S-Adenosyl-L-homocysteine => L-Homocysteine. S-Adenosyl-L-homocysteine + H2O <=> Adenosine + L-Homocysteine (R00192, EC 3.13.2.1). Catalysed by adenosylhomocysteinase: 109477030.
  5-Methyltetrahydrofolate <=> Tetrahydrofolate. 5-Methyltetrahydrofolate + L-Homocysteine <=> Tetrahydrofolate + L-Methionine (R00946, EC 2.1.1.13). Catalysed by 5-methyltetrahydrofolate--homocysteine methyltransferase: 109471155.
  Tetrahydrofolate <=> 5,10-Methylenetetrahydrofolate. [Protein]-S8-aminomethyldihydrolipoyllysine + Tetrahydrofolate <=> Dihydrolipoylprotein + 5,10-Methylenetetrahydrofolate + Ammonia (R04125, EC 2.1.2.10). Catalysed by glycine cleavage system T protein (aminomethyltransferase): 109472825.
  5,10-Methylenetetrahydrofolate => 5-Methyltetrahydrofolate. 5-Methyltetrahydrofolate + NADP+ <=> 5,10-Methylenetetrahydrofolate + NADPH + H+ (R01224, EC 1.5.1.53). Catalysed by methylenetetrahydrofolate reductase (NADPH): 109472626.
  5,10-Methylenetetrahydrofolate <=> Dihydrofolate. dUMP + 5,10-Methylenetetrahydrofolate <=> Dihydrofolate + dTMP (R02101, EC 2.1.1.45). Catalysed by thymidylate synthase: 109469856.
  Dihydrofolate <=> Tetrahydrofolate. Tetrahydrofolate + NAD+ <=> Dihydrofolate + NADH + H+ (R00936, EC 1.5.1.3). Catalysed by dihydrofolate reductase: 109468634.
  Dihydrofolate <=> Tetrahydrofolate. Tetrahydrofolate + NADP+ <=> Dihydrofolate + NADPH + H+ (R00939, EC 1.5.1.3). Catalysed by dihydrofolate reductase: 109468634.
  5,10-Methenyltetrahydrofolate => Folinic acid. Folinic acid <=> 5,10-Methenyltetrahydrofolate + H2O (R02300, EC 2.1.2.10). Catalysed by glycine cleavage system T protein (aminomethyltransferase): 109472825.
  5,10-Methenyltetrahydrofolate <=> 5-Formiminotetrahydrofolate. 5-Formiminotetrahydrofolate + H+ <=> 5,10-Methenyltetrahydrofolate + Ammonia (R02302, EC 4.3.1.4). Catalysed by glutamate formiminotransferase / formiminotetrahydrofolate cyclodeaminase: 109478816.
  5-Formiminotetrahydrofolate <=> Tetrahydrofolate. 5-Formiminotetrahydrofolate + L-Glutamate <=> Tetrahydrofolate + N-Formimino-L-glutamate (R02287, EC 2.1.2.5). Catalysed by glutamate formiminotransferase / formiminotetrahydrofolate cyclodeaminase: 109478816.
  5,10-Methenyltetrahydrofolate => Tetrahydrofolate. 5'-Phosphoribosylglycinamide + 5,10-Methenyltetrahydrofolate + H2O <=> 5'-Phosphoribosyl-N-formylglycinamide + Tetrahydrofolate (R04326, EC 2.1.2.2). Catalysed by phosphoribosylamine--glycine ligase / phosphoribosylglycinamide formyltransferase / phosphoribosylformylglycinamidine cyclo-ligase: 109481176.
  Folinic acid => Tetrahydrofolate. Folinic acid + L-Glutamate <=> Tetrahydrofolate + N-Formyl-L-glutamate (R03189, EC 2.1.2.5). Catalysed by glutamate formiminotransferase / formiminotetrahydrofolate cyclodeaminase: 109478816.
  10-Formyltetrahydrofolate => Tetrahydrofolate. 10-Formyltetrahydrofolate + NADP+ + H2O <=> Tetrahydrofolate + CO2 + NADPH + H+ (R00941, EC 1.5.1.6). Catalysed by formyltetrahydrofolate dehydrogenase: 109477301.
  10-Formyltetrahydrofolate <=> Tetrahydrofolate. 10-Formyltetrahydrofolate + 5'-Phosphoribosylglycinamide <=> Tetrahydrofolate + 5'-Phosphoribosyl-N-formylglycinamide (R04325, EC 2.1.2.2). Catalysed by phosphoribosylamine--glycine ligase / phosphoribosylglycinamide formyltransferase / phosphoribosylformylglycinamidine cyclo-ligase: 109481176.
  10-Formyltetrahydrofolate <=> Tetrahydrofolate. 10-Formyltetrahydrofolate + 1-(5'-Phosphoribosyl)-5-amino-4-imidazolecarboxamide <=> Tetrahydrofolate + 1-(5'-Phosphoribosyl)-5-formamido-4-imidazolecarboxamide (R04560, EC 2.1.2.3). Catalysed by phosphoribosylaminoimidazolecarboxamide formyltransferase / IMP cyclohydrolase: 109472633.
  L-Homocysteine => L-Methionine. S-Methyl-L-methionine + L-Homocysteine <=> 2 L-Methionine (R11063, EC 2.1.1.10). Catalysed by homocysteine S-methyltransferase: 109477750.
  Folate => Tetrahydrofolate. Tetrahydrofolate + 2 NAD+ <=> Folate + 2 NADH + 2 H+ (R00937, EC 1.5.1.3). Catalysed by dihydrofolate reductase: 109468634.
  Folate => Tetrahydrofolate. Tetrahydrofolate + 2 NADP+ <=> Folate + 2 NADPH + 2 H+ (R00940, EC 1.5.1.3). Catalysed by dihydrofolate reductase: 109468634.
  Folate <=> Dihydrofolate. Dihydrofolate + NAD+ <=> Folate + NADH + H+ (R02235, EC 1.5.1.3). Catalysed by dihydrofolate reductase: 109468634.
  Folate <=> Dihydrofolate. Dihydrofolate + NADP+ <=> Folate + NADPH + H+ (R02236, EC 1.5.1.3). Catalysed by dihydrofolate reductase: 109468634.

Other genes on the map
  109477620: glycine cleavage system P protein (glycine dehydrogenase) [K00281; EC 1.4.4.2]
  109486523: dihydrolipoyl dehydrogenase, mitochondrial-like [K00382; EC 1.8.1.4]

Name of this pathway: One carbon pool by folate - Branchiostoma belcheri (Belcher's lancelet)
KEGG pathway bbel00670
Class: Metabolism > Metabolism of cofactors and vitamins

Modules complete in this genome
  Cysteine biosynthesis, homocysteine + serine => cysteine (M00338)
  Betaine biosynthesis, choline => betaine (M00555)
  Glycine cleavage system (M00621)
  Betaine metabolism, animals, betaine => glycine (M00974)
